Carbohydrate-active enzymes of one genome, by CAZy family (locus or protein name [GenBank protein]).
Glycoside Hydrolases (GH) in 18 proteins; GlycosylTransferases (GT) in 27 proteins; Carbohydrate Esterases (CE) in 5 proteins; Carbohydrate-Binding Modules (CBM) in 3 proteins

GH3
  FE376_10940 [UJL61320.1]
GH13
  FE376_05260 [UJL60348.1]
  FE376_02685 [UJL59885.1]
  FE376_00120 (fragment) [UJL59458.1]
GH25
  FE376_11580 [UJL61425.1]
GH32
  FE376_04860 [UJL60272.1]
GH33
  FE376_02735 [UJL59894.1]
  FE376_01690 [UJL59711.1]
GH76
  FE376_10475 [UJL61621.1]
GH77
  FE376_08565 (MalQ) [UJL60937.1]
GHnc
  FE376_03995 [UJL60112.1]
  FE376_10525 [UJL61254.1]
  FE376_03905 [UJL60095.1]
  FE376_04490 [UJL60202.1]
  FE376_04295 [UJL60165.1]
GT1
  FE376_10400 [UJL61620.1]
GT2
  FE376_11085 [UJL61345.1]
  FE376_00780 [UJL59565.1]
  FE376_03440 [UJL60015.1]
  FE376_06085 [UJL60491.1]
GT4
  FE376_08085 [UJL60852.1]
  FE376_01955 (MshA) [UJL59752.1]
  FE376_10970 [UJL61326.1]
  FE376_04870 (GlgA) [UJL60274.1]
  FE376_06915 [UJL60635.1]
  FE376_02145 [UJL59788.1]
GT20
  FE376_09715 [UJL61123.1]
GT28
  FE376_07975 (MurG) [UJL60830.1]
GT35
  FE376_07755 [UJL60788.1]
GT39
  FE376_04265 [UJL60159.1]
GT51
  FE376_11515 [UJL61413.1]
  FE376_01525 [UJL59680.1]
GT53
  FE376_00725 [UJL59557.1]
GT81
  FE376_04840 [UJL60268.1]
GT85
  FE376_00730 [UJL61513.1]
GT87
  FE376_11345 [UJL61632.1]
  FE376_10115 [UJL61612.1]
  FE376_11060 [UJL61626.1]
GT89
  FE376_11070 [UJL61342.1]
GT119
  FE376_07980 (FtsW) [UJL60831.1]
  FE376_00255 [UJL59479.1]
GTnc
  FE376_01375 [UJL59654.1]
CE1
  FE376_11065 [UJL61341.1]
CE4
  FE376_01105 [UJL59614.1]
CE9
  FE376_02630 [UJL59875.1]
CE14
  FE376_04770 (MshB) [UJL60255.1]
  FE376_04555 (McA) [UJL60213.1]
CBM48+GH13
  FE376_04420 (PulA) [UJL60190.1]
  FE376_05255 (GlgB) [UJL60347.1]
  FE376_07850 (GlgX) [UJL60805.1]

Together, these records describe Corynebacterium diphtheriae CD1008.